A KEGG organism pathway
Organism: Arcobacter venerupis (Prokaryotes > Bacteria > Campylobacterota > Arcobacter)
Derived from the reference map by orthology, which does not show that the pathway is active here.

## Genes
* AVENP_0395: RND family efflux system, outer membrane channel protein, TolC family [K12340]
* AVENP_0578: RND family efflux system, outer membrane channel protein, TolC family [K12340]
* AVENP_0606: RND family efflux system, outer membrane channel protein, TolC family [K12340]
* AVENP_0852: RND family efflux system, outer membrane channel protein, TolC family [K12340]
* AVENP_1131: RND family efflux system, outer membrane channel protein, TolC family [K12340]
* AVENP_1842: RND family efflux system, outer membrane channel protein, TolC family [K12340]
* AVENP_2100: RND family efflux system, outer membrane channel protein, TolC family [K12340]
* AVENP_2497: type II secretion/transformation system, D protein [K02453]
* AVENP_2498: type II secretion/transformation system, C protein [K02452]
* AVENP_2304: type II secretion/transformation system, F protein [K02455]
* AVENP_2505: type II secretion/transformation system, G protein [K02456]
* AVENP_2305: type II secretion/transformation system, E protein [K02454; EC 7.4.2.8]
* AVENP_2496: type II secretion/transformation system, E protein [K02454; EC 7.4.2.8]
* secD (AVENP_0565): protein-export membrane protein SecD [K03072]
* secF (AVENP_0566): protein-export membrane protein SecF [K03074]
* secE (AVENP_2647): preprotein translocase SecYEG, SecE subunit [K03073]
* secG (AVENP_3042): preprotein translocase SecYEG, SecG subunit [K03075]
* secY (AVENP_1057): preprotein translocase SecYEG, SecY subunit [K03076]
* yajC (AVENP_0564): preprotein translocase subunit YajC [K03210]
* oxaA (AVENP_2245): membrane protein insertase, YidC/Oxa1 family [K03217]
* secA (AVENP_1480): preprotein translocase, SecA subunit [K03070; EC 7.4.2.8]
* ftsY (AVENP_2021): cell division protein FtsY [K03110]
* ffh (AVENP_2587): signal recognition particle protein [K03106; EC 3.6.5.4]
* AVENP_1447: twin arginine translocation system, TatA/E family protein [K03116]
* AVENP_2815: twin arginine translocation system, TatA/E family protein [K03116]
* tatB (AVENP_1561): twin arginine translocation system, TatB protein [K03117]
* tatC (AVENP_1560): twin arginine translocation system, TatC protein [K03118]
* tssI1 (AVENP_1151): type VI secretion system, syringe needle protein [K11904]
* tssI2 (AVENP_1768): type VI secretion system, syringe needle protein [K11904]

The pathway described above: Bacterial secretion system - Arcobacter venerupis
KEGG pathway avp03070
Class: Environmental Information Processing > Membrane transport
